Pathway: Taurine and hypotaurine metabolism - Ruminococcus gauvreauii
KEGG pathway rgv00430
Organism: Ruminococcus gauvreauii (Prokaryotes > Bacteria > Clostridia > Ruminococcus)
The steps and any description are KEGG's general ones. This genome's genes are matched to them by orthology.
Class: Metabolism > Metabolism of other amino acids

Phosphate acetyltransferase-acetate kinase pathway, acetyl-CoA => acetate (module M00579, complete in this genome):
(1) Acetyl-CoA <=> Acetyl phosphate. Acetyl-CoA + Orthophosphate <=> CoA + Acetyl phosphate (R00230, EC 2.3.1.8). Catalysed by phosphate acetyltransferase: pta (NQ502_01710).
(2) Acetyl phosphate <=> Acetate. ATP + Acetate <=> ADP + Acetyl phosphate (R00315, EC 2.7.2.1). Catalysed by acetate kinase: NQ502_01705.

Further reactions:
- L-Alanine <=> Pyruvate. L-Alanine + NAD+ + H2O <=> Pyruvate + Ammonia + NADH + H+ (R00396, EC 1.4.1.1). Catalysed by alanine dehydrogenase: ald (NQ502_10955).

Modules complete in this genome:
- Phosphate acetyltransferase-acetate kinase pathway, acetyl-CoA => acetate (M00579)
